# Pseudomonas aeruginosa INP-43

Carbohydrate-active enzymes of this genome, by CAZy family (locus or protein name [GenBank protein]).
Taxonomy ID: 287
Lineage: cellular organisms; Bacteria; Pseudomonadati; Pseudomonadota; Gammaproteobacteria; Pseudomonadales; Pseudomonadaceae; Pseudomonas; group; Pseudomonas aeruginosa
Glycoside Hydrolases (GH) in 33 proteins; GlycosylTransferases (GT) in 45 proteins; Polysaccharide Lyases (PL) in 3 proteins; Carbohydrate Esterases (CE) in 4 proteins; Auxiliary Activitys (AA) in 1 proteins; Carbohydrate-Binding Modules (CBM) in 13 proteins

GH3 (2): GQS72_15215 (NagZ) [QHI65032.1]; GQS72_22190 (BglX) [QHI66370.1]
GH13 (4): GQS72_20050 [QHI65961.1]; GQS72_20045 (TreS) [QHI65960.1]; GQS72_19995 [QHI65950.1]; GQS72_19835 (fragment) [QHI65918.1]
GH17+GT2 (1): GQS72_24975 [QHI66907.1]
GH18+CBM12 (1): GQS72_19320 [QHI65816.1]
GH19 (2): GQS72_17820 [QHI65525.1]; GQS72_08535 [QHI63762.1]
GH23 (3): GQS72_15930 [QHI65169.1]; GQS72_11390 (MltF) [QHI64299.1]; GQS72_15140 [QHI65017.1]
GH23+CBM50+CBM50+CBM50 (1): GQS72_21740 [QHI66285.1]
GH37 (1): GQS72_18740 (TreA) [QHI65702.1]
GH39 (1): GQS72_19635 [QHI65878.1]
GH50 (1): GQS72_25570 [QHI67023.1]
GH73 (1): GQS72_25370 (FlgJ) [QHI66983.1]
GH77 (1): GQS72_19990 (MalQ) [QHI65949.1]
GH102 (1): GQS72_24680 [QHI66848.1]
GH103 (4): GQS72_28885 (MltB) [QHI67643.1]; GQS72_10180 (MltB) [QHI64070.1]; GQS72_24935 [QHI66899.1]; GQS72_10220 [QHI64077.1]
GH166+CE21 (1): GQS72_14915 [QHI64973.1]
GH186 (1): GQS72_02805 (MdoG) [QHI62666.1]
GHnc (4): GQS72_19670 [QHI65885.1]; GQS72_26215 [QHI67138.1]; GQS72_15430 (MltG) [QHI65073.1]; GQS72_10185 [QHI64071.1]
GT1 (1): GQS72_12745 [QHI64566.1]
GT2 (11): GQS72_01495 [QHI62411.1]; GQS72_12475 (ArnC) [QHI64512.1]; GQS72_25340 [QHI66977.1]; GQS72_25745 [QHI67874.1]; GQS72_25135 [QHI66936.1]; GQS72_12535 [QHI64524.1]; GQS72_27830 [QHI67444.1]; GQS72_19655 [QHI65882.1]; GQS72_02415 [QHI62588.1]; GQS72_14470 [QHI64894.1]; GQS72_02800 (MdoH) [QHI62665.1]
GT4 (16): GQS72_14480 [QHI64896.1]; GQS72_14120 [QHI64829.1]; GQS72_28200 [QHI67511.1]; GQS72_04805 [QHI63043.1]; GQS72_02465 [QHI62598.1]; GQS72_04765 [QHI63035.1]; GQS72_04775 [QHI63037.1]; GQS72_14455 [QHI64891.1]; GQS72_19625 [QHI65876.1]; GQS72_14940 [QHI64978.1]; GQS72_02435 [QHI62592.1]; GQS72_27105 [QHI67306.1]; GQS72_19640 [QHI65879.1]; GQS72_04810 [QHI63044.1]; GQS72_04770 [QHI63036.1]; GQS72_19630 [QHI65877.1]
GT5 (1): GQS72_19980 (GlgA) [QHI65947.1]
GT9 (2): GQS72_02475 (WaaF) [QHI62600.1]; GQS72_02470 (WaaC) [QHI62599.1]
GT19 (1): GQS72_12005 (LpxB) [QHI64422.1]
GT28 (1): GQS72_28720 (MurG) [QHI67612.1]
GT30 (1): GQS72_02355 [QHI62576.1]
GT35 (1): GQS72_20090 (GlgP) [QHI65969.1]
GT51 (3): GQS72_02640 [QHI62633.1]; GQS72_07305 (MtgA) [QHI63523.1]; GQS72_00880 (MrcB) [QHI62296.1]
GT83 (1): GQS72_12460 (ArnT) [QHI64509.1]
GT104 (1): GQS72_16000 (EarP) [QHI65181.1]
GT119 (2): GQS72_28725 (FtsW) [QHI67613.1]; GQS72_10175 (RodA) [QHI67797.1]
GT121 (1): GQS72_02410 [QHI62587.1]
GT134 (1): GQS72_14465 [QHI64893.1]
PL5 (1): GQS72_12505 [QHI64518.1]
PL7 (2): GQS72_21900 [QHI66314.1]; GQS72_24955 [QHI66903.1]
CE4 (1): GQS72_23270 (PuuE) [QHI66578.1]
CE9 (1): GQS72_11425 (NagA) [QHI64306.1]
CE11 (1): GQS72_28690 [QHI67606.1]
AA10+CBM73 (1): GQS72_27055 (CbpD) [QHI67296.1]
CBM48+GH13 (3): GQS72_20040 (GlgB) [QHI65959.1]; GQS72_20005 (GlgX) [QHI65952.1]; GQS72_19985 (TreZ) [QHI65948.1]
CBM50 (5): GQS72_02145 [QHI62534.1]; GQS72_12105 [QHI64441.1]; GQS72_05510 [QHI63179.1]; GQS72_02025 [QHI62512.1]; GQS72_03360 (LysM) [QHI62771.1]
CBMnc+CBM22 (1): GQS72_16405 [QHI65258.1]